A KEGG organism pathway
Organism: Butyrivibrio fibrisolvens (Prokaryotes > Bacteria > Clostridia > Butyrivibrio)
The steps and any description are KEGG's general ones. This genome's genes are matched to them by orthology.

## Reaction sequence 1 (genes listed for only part of it)
1) Uroporphyrinogen III => Precorrin 2. 2 S-Adenosyl-L-methionine + Uroporphyrinogen III <=> 2 S-Adenosyl-L-homocysteine + Precorrin 2 (R03194, EC 2.1.1.107). Catalysed by uroporphyrinogen III methyltransferase / synthase: CIY_11930.
2) Precorrin 2 => Sirohydrochlorin. Precorrin 2 + NAD+ <=> Sirohydrochlorin + NADH + H+ (R03947, EC 1.3.1.76). Catalysed by precorrin-2 dehydrogenase: CIY_11940, CIY_33430.
3) Sirohydrochlorin => Cobalt-sirohydrochlorin. Sirohydrochlorin + Cobalt ion <=> Cobalt-sirohydrochlorin + 2 H+ (R05807, EC 4.99.1.3). Catalysed by sirohydrochlorin cobaltochelatase: CIY_15360.
4) Cobalt-sirohydrochlorin => Cobalt-factor III. Cobalt-sirohydrochlorin + S-Adenosyl-L-methionine <=> Cobalt-factor III + S-Adenosyl-L-homocysteine (R05808, EC 2.1.1.151). Catalysed by precorrin-2/cobalt-factor-2 C20-methyltransferase: CIY_22700.
5) Cobalt-factor III => Cobalt-precorrin 4. S-Adenosyl-L-methionine + Cobalt-factor III + Reduced acceptor <=> S-Adenosyl-L-homocysteine + Cobalt-precorrin 4 + Acceptor (R11580, EC 2.1.1.272). Catalysed by precorrin-3B C17-methyltransferase / cobalt-factor III methyltransferase: CIY_15480.
6) Cobalt-precorrin 4 => Cobalt-precorrin 5A. Cobalt-precorrin 4 + S-Adenosyl-L-methionine <=> Cobalt-precorrin 5A + S-Adenosyl-L-homocysteine (R05810, EC 2.1.1.271). Catalysed by precorrin-4/cobalt-precorrin-4 C11-methyltransferase: CIY_15450.
7) Cobalt-precorrin 5A => Cobalt-precorrin 5B. Cobalt-precorrin 5A + H2O <=> Cobalt-precorrin 5B + Acetaldehyde (R07772, EC 3.7.1.12). Catalysed by cobalt-precorrin 5A hydrolase: CIY_15460.
8) Cobalt-precorrin 5B => Cobalt-precorrin 6. Cobalt-precorrin 5B + S-Adenosyl-L-methionine <=> Cobalt-precorrin 6 + S-Adenosyl-L-homocysteine (R07773, EC 2.1.1.195). Catalysed by cobalt-precorrin-5B (C1)-methyltransferase: CIY_15430.
9) Cobalt-precorrin 6 => Cobalt-dihydro-precorrin 6. Cobalt-precorrin 6 + NADH + H+ <=> Cobalt-dihydro-precorrin 6 + NAD+ (R05812, EC 1.3.1.106). Catalysed by precorrin-6A/cobalt-precorrin-6A reductase: CIY_15490.
10) Cobalt-dihydro-precorrin 6 => Cobalt-precorrin 7. Reaction R07774. No gene is listed for this step.
11) Cobalt-precorrin 7 => Cobalt-precorrin 8. Reaction R07775. No gene is listed for this step.
12) Cobalt-precorrin 8 <=> Cobyrinate (R05814, EC 5.4.99.60). Catalysed by precorrin-8X/cobalt-precorrin-8 methylmutase: CIY_15420.
13) Cobyrinate => Cob(II)yrinate a,c diamide. Cobyrinate + 2 L-Glutamine + 2 ATP + 2 H2O <=> Cob(II)yrinate a,c diamide + 2 L-Glutamate + 2 ADP + 2 Orthophosphate (R05815, EC 6.3.5.11). Catalysed by cobyrinic acid a,c-diamide synthase: CIY_15520.

## Reaction sequence 2 (genes listed for only part of it)
1) Cob(II)yrinate a,c diamide => Adenosyl cobyrinate a,c diamide. 2 ATP + 2 Cob(II)yrinate a,c diamide + [Reduced NADPH---hemoprotein reductase] <=> 2 Triphosphate + 2 Adenosyl cobyrinate a,c diamide + [Oxidized NADPH---hemoprotein reductase] (R12184, EC 2.5.1.17). Catalysed by cob(I)alamin adenosyltransferase: CIY_07440.
2) Adenosyl cobyrinate a,c diamide => Adenosyl cobyrinate hexaamide. Reaction R05225. No gene is listed for this step.
3) Adenosyl cobyrinate hexaamide => Adenosyl cobinamide. ATP + Adenosyl cobyrinate hexaamide + (R)-1-Aminopropan-2-ol <=> ADP + Orthophosphate + Adenosyl cobinamide (R07302, EC 6.3.1.10). Catalysed by adenosylcobinamide-phosphate synthase: CIY_15600.
4) Adenosyl cobinamide => Adenosyl cobinamide phosphate. Adenosyl cobinamide + ATP <=> Adenosyl cobinamide phosphate + ADP (R05221, EC 2.7.1.156). Catalysed by adenosylcobinamide kinase / adenosylcobinamide-phosphate guanylyltransferase: CIY_15540, CIY_15580. Alternatively: Adenosyl cobinamide + GTP <=> Adenosyl cobinamide phosphate + GDP (R06558, EC 2.7.1.156). Catalysed by adenosylcobinamide kinase / adenosylcobinamide-phosphate guanylyltransferase: CIY_15540, CIY_15580.
Alternative to steps 3-4: Adenosyl cobyrinate hexaamide => Adenosyl cobinamide phosphate. Adenosyl cobyrinate hexaamide + D-1-Aminopropan-2-ol O-phosphate + ATP <=> Adenosyl cobinamide phosphate + ADP + Orthophosphate (R06529, EC 6.3.1.10). Catalysed by adenosylcobinamide-phosphate synthase: CIY_15600.
5) Adenosyl cobinamide phosphate => Adenosine-GDP-cobinamide. Adenosyl cobinamide phosphate + GTP <=> Adenosine-GDP-cobinamide + Diphosphate (R05222, EC 2.7.7.62). Catalysed by adenosylcobinamide kinase / adenosylcobinamide-phosphate guanylyltransferase: CIY_15540, CIY_15580.
6) New starting compound: Dimethylbenzimidazole => N1-(5-Phospho-alpha-D-ribosyl)-5,6-dimethylbenzimidazole. Nicotinate D-ribonucleotide + Dimethylbenzimidazole <=> Nicotinate + N1-(5-Phospho-alpha-D-ribosyl)-5,6-dimethylbenzimidazole + H+ (R04148, EC 2.4.2.21). Catalysed by nicotinate-nucleotide--dimethylbenzimidazole phosphoribosyltransferase: CIY_15530.
7) N1-(5-Phospho-alpha-D-ribosyl)-5,6-dimethylbenzimidazole => alpha-Ribazole. N1-(5-Phospho-alpha-D-ribosyl)-5,6-dimethylbenzimidazole + H2O <=> alpha-Ribazole + Orthophosphate (R04594, EC 3.1.3.73). Catalysed by alpha-ribazole phosphatase: CIY_15590.
8) Adenosine-GDP-cobinamide + alpha-Ribazole => Cobamide coenzyme. Reaction R05223. No gene is listed for this step.

## Reaction sequence 3 (genes listed for only part of it)
1) Uroporphyrinogen III => Precorrin 2. Reaction R03194 (CIY_11930), as in step 1 of reaction sequence 1.
2) Precorrin 2 => Precorrin 3A. S-Adenosyl-L-methionine + Precorrin 2 <=> S-Adenosyl-L-homocysteine + Precorrin 3A + H+ (R03948, EC 2.1.1.130). Catalysed by precorrin-2/cobalt-factor-2 C20-methyltransferase: CIY_22700.
3) Precorrin 3A => Precorrin 3B. Reaction R05217. No gene is listed for this step.
4) Precorrin 3B => Precorrin 4. S-Adenosyl-L-methionine + Precorrin 3B <=> S-Adenosyl-L-homocysteine + Precorrin 4 (R05180, EC 2.1.1.131). Catalysed by precorrin-3B C17-methyltransferase / cobalt-factor III methyltransferase: CIY_15480.
5) Precorrin 4 => Precorrin 5. S-Adenosyl-L-methionine + Precorrin 4 <=> S-Adenosyl-L-homocysteine + Precorrin 5 (R05181, EC 2.1.1.133). Catalysed by precorrin-4/cobalt-precorrin-4 C11-methyltransferase: CIY_15450.
6) Precorrin 5 => Precorrin 6X. Reaction R05219. No gene is listed for this step.
7) Precorrin 6X => Precorrin 6Y. Precorrin 6Y + NADP+ <=> Precorrin 6X + NADPH + H+ (R05150, EC 1.3.1.54). Catalysed by precorrin-6A/cobalt-precorrin-6A reductase: CIY_15490.
8) Precorrin 6Y => Precorrin 8X. Reaction R05149. No gene is listed for this step.
9) Precorrin 8X <=> Hydrogenobyrinate (R05177, EC 5.4.99.61). Catalysed by precorrin-8X/cobalt-precorrin-8 methylmutase: CIY_15420.
10) Hydrogenobyrinate => Hydrogenobyrinate a,c diamide. Hydrogenobyrinate + 2 L-Glutamine + 2 ATP + 2 H2O <=> Hydrogenobyrinate a,c diamide + 2 Orthophosphate + 2 L-Glutamate + 2 ADP (R05224, EC 6.3.5.9). Catalysed by cobyrinic acid a,c-diamide synthase: CIY_15520.
11) Hydrogenobyrinate a,c diamide => Cob(II)yrinate a,c diamide. Reaction R05227. No gene is listed for this step.

## Further reactions
Porphobilinogen => Hydroxymethylbilane. 4 Porphobilinogen + H2O <=> Hydroxymethylbilane + 4 Ammonia (R00084, EC 2.5.1.61). Catalysed by hydroxymethylbilane synthase: CIY_11910.
Hydroxymethylbilane => Uroporphyrinogen III. Hydroxymethylbilane <=> Uroporphyrinogen III + H2O (R03165, EC 4.2.1.75). Catalysed by uroporphyrinogen III methyltransferase / synthase: CIY_11930.
Cob(I)yrinate a,c diamide => Adenosyl cobyrinate a,c diamide. Cob(I)yrinate a,c diamide + ATP <=> Adenosyl cobyrinate a,c diamide + Triphosphate (R05220, EC 2.5.1.17). Catalysed by cob(I)alamin adenosyltransferase: CIY_07440.
Cob(I)alamin => Cobamide coenzyme. ATP + Cob(I)alamin <=> Triphosphate + Cobamide coenzyme (R01492, EC 2.5.1.17). Catalysed by cob(I)alamin adenosyltransferase: CIY_07440.
Cobinamide => Adenosyl cobinamide. ATP + Cobinamide <=> Triphosphate + Adenosyl cobinamide (R07268, EC 2.5.1.17). Catalysed by cob(I)alamin adenosyltransferase: CIY_07440.

## Compounds on the reference map, across all species
L-Glutamate; Heme; Glycine; L-Threonine; Cobamide coenzyme; 5-Aminolevulinate; Bilirubin; Biliverdin; Cytochrome c; Cob(II)alamin; Siroheme; Cob(I)alamin; Porphobilinogen; Aquacob(III)alamin; Hydroxymethylbilane; Uroporphyrinogen III; Protoporphyrinogen IX; Hemoglobin; Chlorophyllide; Protoporphyrin; Precorrin 2; Uroporphyrin III; 4,5-Dioxopentanoate; Cyanocobalamin; Protochlorophyllide; L-Glutamyl-tRNA(Glu); Transferrin[Fe(II)]2; Dimethylbenzimidazole; Transferrin[Fe(III)]2; (R)-1-Aminopropan-2-ol; Coproporphyrinogen III; Aminoimidazole ribotide; Magnesium protoporphyrin; (S)-4-Amino-5-oxopentanoate; D-1-Aminopropan-2-ol O-phosphate; Magnesium protoporphyrin monomethyl ester; N1-(5-Phospho-alpha-D-ribosyl)-5,6-dimethylbenzimidazole; Chlorophyll a; Chlorophyll b; Uroporphyrinogen I; Uroporphyrin I; Coproporphyrinogen I; Coproporphyrin I; Coproporphyrin III; Precorrin 3A; Cobyrinate; Cobinamide; alpha-Ribazole; Coenzyme F430; Sirohydrochlorin; Apoferritin; Apotransferrin; Oxyhemoglobin; Myoglobin; Cytochrome a; Catalase; Peroxidase; (3Z)-Phycocyanobilin; Bilirubin beta-diglucuronide; L-Urobilinogen; I-Urobilinogen; D-Urobilinogen; L-Urobilin; Urobilin; D-Urobilin; Pheophytin a; Bacteriopheophytin; (3Z)-Phycoerythrobilin; (3Z)-Phytochromobilin; Precorrin 6Y; Precorrin 6X; Hydrogenobyrinate; Precorrin 3B; Precorrin 4; Precorrin 8X; Precorrin 5; Hydrogenobyrinate a,c diamide; Cob(II)yrinate a,c diamide; Cob(I)yrinate a,c diamide; Adenosyl cobyrinate a,c diamide; Adenosyl cobyrinate hexaamide; Adenosyl cobinamide; Adenosyl cobinamide phosphate; Adenosine-GDP-cobinamide; Bacteriochlorophyll a; Bacteriochlorophyll b; Cobalt-sirohydrochlorin; Cobalt-precorrin 4; Cobalt-precorrin 6; Cobalt-dihydro-precorrin 6; Cobalt-precorrin 8; 15,16-Dihydrobiliverdin; 13(1)-Hydroxy-magnesium-protoporphyrin IX 13-monomethyl ester; 13(1)-Oxo-magnesium-protoporphyrin IX 13-monomethyl ester; Divinylprotochlorophyllide; Divinyl chlorophyllide a; Divinylchlorophyll a; Zn-Bacteriochlorophyll a; L-Threonine O-3-phosphate; Fe2+; Fe3+; Heme A; Heme O; Cobalt-precorrin 5A; Cobalt-precorrin 5B; Cobalt-precorrin 7; 7(1)-Hydroxychlorophyllide a; Chlorophyllide b; Cobalt-factor III; Pheophorbide a; Red chlorophyll catabolite; Pyropheophorbide a; Primary fluorescent chlorophyll catabolite; 7(1)-Hydroxychlorophyll a; 3-Vinylbacteriochlorophyllide a; 3-Hydroxyethylbacteriochlorophyllide a; 3-Hydroxyethylchlorophyllide a; Bacteriochlorophyllide a; Bacteriochlorophyllide b; 8-Ethyl-12-methyl-3-vinylbacteriochlorophyllide d; Bacteriochlorophyllide d; Bacteriochlorophyllide c; Bacteriochlorophyll d; Bacteriochlorophyll c; Ferritin; 5-Oxo-delta-bilirubin; Geranylgeranyl bacteriochlorophyllide a; Fe-coproporphyrin III; 8,12-Diethyl-3-vinylbacteriochlorophyllide d; 12-Ethyl-8-propyl-3-vinylbacteriochlorophyllide d; 12-Ethyl-8-isobutyl-3-vinylbacteriochlorophyllide d; 8-Ethyl-12-methylbacteriochlorophyllide d; 8,12-Diethylbacteriochlorophyllide d; 12-Ethyl-8-propylbacteriochlorophyllide d; 12-Ethyl-8-isobutylbacteriochlorophyllide d; Geranylgeranyl bacteriochlorophyllide b; Nickel-sirohydrochlorin; Nickel-sirohydrochlorin a,c-diamide; 15,17(3)-Seco-F430-17(3)-acid; Bacteriochlorophyllide e; Biliverdin-IX-delta; Biliverdin-IX-beta; 5-Hydroxybenzimidazole; 12,18-Didecarboxysiroheme; Dihydro-heme d1; Heme d1; 5-Methoxybenzimidazole; 5-Methoxy-6-methylbenzimidazole

The pathway described above: Porphyrin metabolism - Butyrivibrio fibrisolvens
KEGG pathway bfi00860
Class: Metabolism > Metabolism of cofactors and vitamins

Porphyrins are a group of chemical compounds with the backbone ring structure consisting of four linked pyrrole units. Metal complexes of porphyrins, as well as those of corrinoids with the one-carbon shorter ring structure, play important biological roles. They include iron-containing heme, magnesium-containing chlorophyll, nickel-containing coenzyme F430 and cobalt-containing cobamide (such as vitamin B12 coenzyme) as shown in this map.

## Related pathways
Purine metabolism; Alanine, aspartate and glutamate metabolism; Glycine, serine and threonine metabolism; Riboflavin metabolism
